Lipid metabolism > galactolipid and sulfolipid biosynthesis > plastidial UDP-glucose pyrophosphorylase
Lonicera japonica, MapMan bin assignment (PLAZA 5.0)

Identifier: 5.3.5
Parent bin: Lipid metabolism > galactolipid and sulfolipid biosynthesis

Genes assigned to this bin (1):
- Lj1C959G18
